AGORA2 Ruminococcus bromii ERR2221220: Propanoate metabolism
Organism: Ruminococcus bromii ERR2221220
3 reactions and 5 genes.

1. Acetoacetyl Coenzyme A:Acetate Coa-Transferase (AACOAT), EC 6.2.1.16
   Acetoacetate + ATP + CoA => Acetoacetyl-CoA + AMP + Diphosphate  (cytosol)
   Genes: (ERR2221220.contigs.RAST.CDS.1923 or ERR2221220.contigs.RAST.CDS.1205 or ERR2221220.contigs.RAST.CDS.1875) and unknown gene

2. 2-Oxobutanoate formate lyase (OBTFL), EC 2.3.1.54
   2-Oxobutanoate + CoA => Formate + Propanoyl-CoA  (cytosol)
   Genes: ERR2221220.contigs.RAST.CDS.1490

3. Propionate kinase (PPAKr), EC 2.7.2.1
   ADP + Propanoyl phosphate <=> ATP + Propionate  (cytosol)
   Genes: ERR2221220.contigs.RAST.CDS.613

Genes: ERR2221220.contigs.RAST.CDS.1923, ERR2221220.contigs.RAST.CDS.1205, ERR2221220.contigs.RAST.CDS.1875, ERR2221220.contigs.RAST.CDS.1490, ERR2221220.contigs.RAST.CDS.613